# External stimuli response > pathogen > pattern-triggered immunity (PTI) network > fungal elicitor response

Organism: Setaria italica
Source: MapMan bin assignment (PLAZA 5.0)

External stimuli response > pathogen > pattern-triggered immunity (PTI) network > fungal elicitor response > CERK1-LYK5 chitin receptor complex (2):
Seita.2G269700, Seita.6G227400

External stimuli response > pathogen > pattern-triggered immunity (PTI) network > fungal elicitor response > chitin receptor protein kinase (CEBiP) (2):
Seita.9G550700, Seita.2G298100

External stimuli response > pathogen > pattern-triggered immunity (PTI) network > fungal elicitor response > protein kinase (PBL27/RLCK185) (6):
- Seita.1G171700
- Seita.2G424900
- Seita.2G444400
- Seita.3G266900
- Seita.5G444600
- Seita.7G077300

Identifier: 26.9.1.2
Parent bin: External stimuli response > pathogen > pattern-triggered immunity (PTI) network
Child terms with annotated genes: External stimuli response > pathogen > pattern-triggered immunity (PTI) network > fungal elicitor response > CERK1-LYK5 chitin receptor complex (2); External stimuli response > pathogen > pattern-triggered immunity (PTI) network > fungal elicitor response > chitin receptor protein kinase (CEBiP) (2); External stimuli response > pathogen > pattern-triggered immunity (PTI) network > fungal elicitor response > protein kinase (PBL27/RLCK185) (6)
